A KEGG organism pathway
Organism: Porphyromonas cangingivalis (Prokaryotes > Bacteria > Bacteroidota > Porphyromonas)
The steps and any description are KEGG's general ones. This genome's genes are matched to them by orthology.

[Genes]
- wecA (NCTC12856_02046): Undecaprenyl-phosphate alpha-N-acetylglucosaminyl 1-phosphate transferase [K02851; EC 2.7.8.33, 2.7.8.35]

This pathway is O-Antigen repeat unit biosynthesis - Porphyromonas cangingivalis.
KEGG pathway pcag00542
Class: Metabolism > Glycan biosynthesis and metabolism
